UMP biosynthesis via salvage pathway in Neisseria animalis

Class: Pyrimidine metabolism. Proteins placed by automatic annotation (unreviewed entries).

Sub-pathway: UMP from uracil
Step 1 of 1: uracil phosphoribosyltransferase (EC 2.4.2.9). Genes: upp (D0T90_00495, A0A5P3MNQ0)
  UMP + diphosphate = 5-phospho-alpha-D-ribose 1-diphosphate + uracil [RHEA:13017]
